# Cationic antimicrobial peptide (CAMP) resistance - Legionella cherrii
KEGG pathway lcj01503
Organism: Legionella cherrii (Prokaryotes > Bacteria > other Gammaproteobacteria > Legionella)
Derived from the reference map by orthology, which does not show that the pathway is active here.
Class: Human Diseases > Drug resistance: antimicrobial

Interactions and regulation (reference wiring, genes placed by orthology)
- proA inhibits LL-37.
- cpxA_2 activates cpxR.
- cpxR induces expression of amiB, htrA and dsbA_1.
- mdtE/acrA_2 binds bepE_1/bepE_2.
- The complex of mdtE/acrA_2 + bepE_1/bepE_2 binds tolC_2/NCTC11976_00753 [tolC].
- lpxA_1/lpxA_2 activates KDO2-lipid A.

Genes
- pagP (NCTC11976_00705): Rcp protein, confers resistance to cationic antimicrobial peptides and promotes intracellular infection [K12973; EC 2.3.1.251]
- eptA (NCTC11976_02094): sulfatase [K03760; EC 2.7.8.43]
- proA (NCTC11976_03280): zinc metalloproteinase precursor [K01399; EC 3.4.24.26]
- cpxA_2 (NCTC11976_02399): Sensor histidine kinase [K07640; EC 2.7.13.3]
- cpxR (NCTC11976_02398): transcriptional regulatory protein CpxR [K07662]
- amiB (NCTC11976_00256): N-acetylmuramoyl-L-alanine amidase [K01448; EC 3.5.1.28]
- htrA (NCTC11976_01992): periplasmic serine protease Do; heat shock protein HtrA [K04771; EC 3.4.21.107]
- dsbA_1 (NCTC11976_00515): thiol:disulfide interchange protein precursor DsbA [K03673; EC 1.8.4.15]
- mdtE (NCTC11976_01158): hemolysin D [K03585]
- acrA_2 (NCTC11976_01609): RND efflux membrane fusion protein, acriflavin resistance protein E [K03585]
- bepE_1 (NCTC11976_01159): multidrug efflux transporter [K18138]
- bepE_2 (NCTC11976_01608): multidrug efflux transporter [K18138]
- tolC_2 (NCTC11976_01592): outer membrane protein TolC [K12340]
- NCTC11976_00753: outer membrane efflux protein [K12340]
- lpxA_1 (NCTC11976_00910): UDP-N-acetylglucosamine acyltransferase [K00677; EC 2.3.1.129]
- lpxA_2 (NCTC11976_03244): UDP-N-acetylglucosamine acyltransferase [K00677; EC 2.3.1.129]
